MapMan bin: Solute transport > primary active transport > V-type ATPase complex > peripheral V1 subcomplex > subunit H
Species: Saccharum spontaneum
Database: MapMan bin assignment (PLAZA 5.0)
Identifier: 24.1.1.2.8
Parent bin: Solute transport > primary active transport > V-type ATPase complex > peripheral V1 subcomplex

Genes assigned to this bin (4):
- Sspon.02G0005840-4D
- Sspon.02G0005840-3C
- Sspon.02G0005840-2B
- Sspon.02G0005840-1A
